Organism: Metabacillus sediminilitoris. Proteins placed by automatic annotation (unreviewed entries).

Other members. Genes: E6W99_21810 (A0A4S4BN83)

Pathway: nitrate reduction (assimilation) (nitrogen metabolism) in Metabacillus sediminilitoris.
